Organism: Setaria viridis
Source: MapMan bin assignment (PLAZA 5.0)

Genes assigned to this bin (2):
- rpoA (RNA polymerase alpha subunit)
- Sevir.4G128600

MapMan bin: RNA biosynthesis > organelle machinery > RNA polymerase activities > plastid-encoded RNA polymerase (PEP) complex > core components > core component RpoA
Identifier: 15.6.1.2.1.1
Parent bin: RNA biosynthesis > organelle machinery > RNA polymerase activities > plastid-encoded RNA polymerase (PEP) complex > core components
